Amino sugar and nucleotide sugar metabolism - Moraxella ovis
KEGG pathway moi00520
Organism: Moraxella ovis (Prokaryotes > Bacteria > other Gammaproteobacteria > Moraxella)
The steps and any description are KEGG's general ones. This genome's genes are matched to them by orthology.
Class: Metabolism > Glycan biosynthesis and metabolism

UDP-MurNAc biosynthesis, Fru-6P => UDP-MurNAc (module M00995, complete in this genome):
1) D-Fructose 6-phosphate => D-Glucosamine 6-phosphate. L-Glutamine + D-Fructose 6-phosphate <=> L-Glutamate + D-Glucosamine 6-phosphate (R00768, EC 2.6.1.16). Catalysed by glutamine---fructose-6-phosphate transaminase (isomerizing): MOVS_09960.
2) D-Glucosamine 6-phosphate <=> alpha-D-Glucosamine 1-phosphate. alpha-D-Glucosamine 1-phosphate <=> D-Glucosamine 6-phosphate (R02060, EC 5.4.2.10). Catalysed by phosphoglucosamine mutase: glmM (MOVS_03290).
3) alpha-D-Glucosamine 1-phosphate => N-Acetyl-alpha-D-glucosamine 1-phosphate. Acetyl-CoA + alpha-D-Glucosamine 1-phosphate <=> CoA + N-Acetyl-alpha-D-glucosamine 1-phosphate (R05332, EC 2.3.1.157). Catalysed by bifunctional UDP-N-acetylglucosamine pyrophosphorylase / glucosamine-1-phosphate N-acetyltransferase: glmU (MOVS_00810).
4) N-Acetyl-alpha-D-glucosamine 1-phosphate => UDP-N-acetyl-alpha-D-glucosamine. UTP + N-Acetyl-alpha-D-glucosamine 1-phosphate <=> Diphosphate + UDP-N-acetyl-alpha-D-glucosamine (R00416, EC 2.7.7.23). Catalysed by bifunctional UDP-N-acetylglucosamine pyrophosphorylase / glucosamine-1-phosphate N-acetyltransferase: glmU.
5) UDP-N-acetyl-alpha-D-glucosamine => UDP-N-acetyl-3-(1-carboxyvinyl)-D-glucosamine. Phosphoenolpyruvate + UDP-N-acetyl-alpha-D-glucosamine <=> UDP-N-acetyl-3-(1-carboxyvinyl)-D-glucosamine + Orthophosphate (R00660, EC 2.5.1.7). Catalysed by UDP-N-acetylglucosamine 1-carboxyvinyltransferase: MOVS_01030.
6) UDP-N-acetyl-3-(1-carboxyvinyl)-D-glucosamine => UDP-N-acetylmuramate. UDP-N-acetylmuramate + NAD+ <=> UDP-N-acetyl-3-(1-carboxyvinyl)-D-glucosamine + NADH + H+ (R03191, EC 1.3.1.98). Catalysed by UDP-N-acetylmuramate dehydrogenase: MOVS_03435. Alternatively: UDP-N-acetylmuramate + NADP+ <=> UDP-N-acetyl-3-(1-carboxyvinyl)-D-glucosamine + NADPH + H+ (R03192, EC 1.3.1.98). Catalysed by UDP-N-acetylmuramate dehydrogenase: MOVS_03435.

UDP-MurNAc biosynthesis, anhMurNAc => UDP-MurNAc (module M00996, complete in this genome):
1) 1,6-Anhydro-N-acetyl-beta-muramate => N-Acetylmuramic acid 6-phosphate. ATP + 1,6-Anhydro-N-acetyl-beta-muramate + H2O <=> ADP + N-Acetylmuramic acid 6-phosphate (R12755, EC 2.7.1.170). Catalysed by anhydro-N-acetylmuramic acid kinase: MOVS_00080.
2) N-Acetylmuramic acid 6-phosphate => N-Acetylmuramate. N-Acetylmuramic acid 6-phosphate + H2O <=> N-Acetylmuramate + Orthophosphate (R11785, EC 3.1.3.105). Catalysed by N-acetyl-D-muramate 6-phosphate phosphatase: MOVS_10020.
3) N-Acetylmuramate => N-Acetylmuramic acid alpha-1-phosphate. N-Acetylmuramate + ATP <=> N-Acetylmuramic acid alpha-1-phosphate + ADP (R11024, EC 2.7.1.221). Catalysed by N-acetylmuramate 1-kinase: MOVS_03680.
4) N-Acetylmuramic acid alpha-1-phosphate => UDP-N-acetylmuramate. N-Acetylmuramic acid alpha-1-phosphate + UTP <=> UDP-N-acetylmuramate + Diphosphate (R11025, EC 2.7.7.99). Catalysed by N-acetyl-alpha-D-muramate 1-phosphate uridylyltransferase: MOVS_03685.

GDP-Man biosynthesis, Man => GDP-Man (module M01015, partly present):
1) D-Mannose => D-Mannose 6-phosphate. Reaction R01326. No gene is listed for this step.
2) D-Mannose 6-phosphate <=> D-Mannose 1-phosphate (R01818, EC 5.4.2.8). Catalysed by phosphomannomutase: MOVS_10080.
3) D-Mannose 1-phosphate <=> GDP-mannose. GTP + D-Mannose 1-phosphate <=> Diphosphate + GDP-mannose (R00885, EC 2.7.7.13). Catalysed by mannose-1-phosphate guanylyltransferase: cpsB (MOVS_04520).

Further reactions:
  D-Glucose 1-phosphate <=> UDP-glucose. UTP + D-Glucose 1-phosphate <=> Diphosphate + UDP-glucose (R00289, EC 2.7.7.9). Catalysed by UTP--glucose-1-phosphate uridylyltransferase: MOVS_00405.
  UDP-glucose => UDP-glucuronate. UDP-glucose + H2O + 2 NAD+ <=> UDP-glucuronate + 2 NADH + 2 H+ (R00286, EC 1.1.1.22). Catalysed by UDPglucose 6-dehydrogenase: MOVS_00415.
  N-Acetyl-D-glucosamine => N-Acetyl-alpha-D-glucosamine 1-phosphate. N-Acetyl-D-glucosamine + ATP <=> N-Acetyl-alpha-D-glucosamine 1-phosphate + ADP (R08968, EC 2.7.1.162, 2.7.1.-). Catalysed by N-acetylmuramate 1-kinase: MOVS_03680.
  Chitobiose => N-Acetyl-D-glucosamine. Chitobiose + H2O <=> 2 N-Acetyl-D-glucosamine (R00022, EC 3.2.1.52). Catalysed by beta-N-acetylhexosaminidase: MOVS_01540.
  alpha-D-Glucose 6-phosphate <=> beta-D-Fructose 6-phosphate (R02740, EC 5.3.1.9). Catalysed by glucose-6-phosphate isomerase: MOVS_00410.
  alpha-D-Glucose 6-phosphate <=> D-Fructose 6-phosphate (R13199, EC 5.3.1.9). Catalysed by glucose-6-phosphate isomerase: MOVS_00410.

Modules complete in this genome:
  UDP-GlcNAc biosynthesis, prokaryotes, Fru-6P => UDP-GlcNAc (M00909)
  UDP-MurNAc biosynthesis, Fru-6P => UDP-MurNAc (M00995)
  UDP-MurNAc biosynthesis, anhMurNAc => UDP-MurNAc (M00996)
